Organism: Hydrogenophaga crocea. Proteins placed by automatic annotation (unreviewed entries).

Member: 6-carboxytetrahydropterin synthase (EC 4.1.2.50). Genes: G9Q37_07405 (A0A6G8IG14), G9Q37_19985 (A0A6G8IM77)
  7,8-dihydroneopterin 3'-triphosphate + H2O = 6-carboxy-5,6,7,8-tetrahydropterin + triphosphate + acetaldehyde + 2 H(+) [RHEA:27966]
Member: 7-carboxy-7-deazaguanine synthase (EC 4.3.99.3). Genes: queE (G9Q37_19980, A0A6G8IMR0)
  6-carboxy-5,6,7,8-tetrahydropterin + H(+) = 7-carboxy-7-carbaguanine + NH4(+) [RHEA:27974]
Member: 7-cyano-7-deazaguanine synthase (EC 6.3.4.20). Genes: queC (G9Q37_20460, A0A6G8IMC7)
  7-carboxy-7-carbaguanine + NH4(+) + 2 ATP = 7-cyano-7-carbaguanine + 2 AMP + 2 diphosphate + 2 H(+) [RHEA:27982]

Pathway: 7-cyano-7-deazaguanine biosynthesis (purine metabolism) in Hydrogenophaga crocea.
